A KEGG organism pathway
Organism: Verrucosispora sp. NA02020 (Prokaryotes > Bacteria > Actinomycetota > Micromonospora)
Derived from the reference map by orthology, which does not show that the pathway is active here.

## Genes
HUT12_02935: Ku protein [K10979]
HUT12_02940: DNA ligase [K01971; EC 6.5.1.1]
HUT12_02945: ATP-dependent DNA ligase [K01971; EC 6.5.1.1]
HUT12_06810: ATP-dependent DNA ligase [K01971; EC 6.5.1.1]
HUT12_26920: ATP-dependent DNA ligase [K01971; EC 6.5.1.1]

The pathway described above: Non-homologous end-joining - Verrucosispora sp. NA02020
KEGG pathway ver03450
Class: Genetic Information Processing > Replication and repair
